One subsystem of EMBL GEMs Campylobacter volucris LMG 24379, a genome-scale metabolic model of Campylobacter volucris LMG 24379: 11 reactions and 7 genes.
The model file names no subsystems; reactions are grouped by the subsystem or pathway that their identifiers have in BiGG, VMH, KEGG or MetaCyc, so a group may be only a fragment of its pathway.

1. Acetolactate synthase, EC 2.2.1.6
   H+ + 2 Pyruvate => (S)-2-Acetolactate + CO2  (cytosol)
   Genes: ilvN [WP_039665566_1] and CVOLT_RS04105 [WP_039665567_1]

2. Ketol-acid reductoisomerase (2,3-dihydroxy-3-methylbutanoate), EC 1.1.1.86
   (R)-2,3-Dihydroxy-3-methylbutanoate + NADP+ <=> (S)-2-Acetolactate + H+ + NADPH  (cytosol)
   Genes: ilvC [WP_039665666_1]

3. Dihydroxy-acid dehydratase (2,3-dihydroxy-3-methylbutanoate), EC 4.2.1.9
   (R)-2,3-Dihydroxy-3-methylbutanoate => 3-Methyl-2-oxobutanoate + H2O  (cytosol)
   Genes: ilvD [WP_039666181_1]

4. Valine transaminase, EC 2.6.1.6
   2-Oxoglutarate + L-Valine <=> 3-Methyl-2-oxobutanoate + L-Glutamate  (cytosol)
   Genes: ilvE [WP_039666071_1]

5. Isoleucine transaminase, EC 2.6.1.42
   2-Oxoglutarate + L-Isoleucine <=> (S)-3-Methyl-2-oxopentanoate + L-Glutamate  (cytosol)
   Genes: ilvE [WP_039666071_1]

6. Leucine transaminase, EC 2.6.1.67
   2-Oxoglutarate + L-Leucine <=> 4-Methyl-2-oxopentanoate + L-Glutamate  (cytosol)

7. Leucine transaminase (irreversible), EC 2.6.1.67
   4-Methyl-2-oxopentanoate + L-Glutamate => 2-Oxoglutarate + L-Leucine  (cytosol)
   Genes: ilvE [WP_039666071_1]

8. L-threonine deaminase, EC 4.3.1.19
   L-Threonine => 2-Oxobutanoate + Ammonium  (cytosol)
   Genes: CVOLT_RS00425 [WP_039664945_1] or ilvA [WP_039665683_1]

9. 2-aceto-2-hydroxybutanoate synthase, EC 2.2.1.6
   2-Oxobutanoate + H+ + Pyruvate => (S)-2-Aceto-2-hydroxybutanoate + CO2  (cytosol)
   Genes: ilvN [WP_039665566_1] and CVOLT_RS04105 [WP_039665567_1]

10. Ketol-acid reductoisomerase (2-Acetolactate), EC 1.1.1.86
   (S)-2-Aceto-2-hydroxybutanoate + H+ + NADPH <=> (R)-2,3-Dihydroxy-3-methylpentanoate + NADP+  (cytosol)
   Genes: ilvC [WP_039665666_1]

11. Dihydroxy-acid dehydratase (2,3-dihydroxy-3-methylpentanoate), EC 4.2.1.9
   (R)-2,3-Dihydroxy-3-methylpentanoate => (S)-3-Methyl-2-oxopentanoate + H2O  (cytosol)
   Genes: ilvD [WP_039666181_1]

Subsystem: Valine, leucine, and isoleucine metabolism